Lipoprotein biosynthesis (signal peptide cleavage) in Micromonospora marina

Class: Protein modification. Proteins placed by automatic annotation (unreviewed entries).

Other members. Genes: lspA (GA0070215_10855, A0A1C4XNC3)
